Cell wall biosynthesis in Ruminococcus torques L2 14
Subsystem of AGORA2 Ruminococcus torques L2 14, a genome-scale metabolic model of Ruminococcus torques L2 14, version 2.01. It holds 38 reactions and 17 genes.

1. CDP-glycerol polyglycerophosphate glycerophosphotransferase
   N-Acetyl-beta-D-mannosaminyl-1,4-N-acetyl-D- glucosaminyldiphosphoundecaprenol + 45 CDPglycerol ⇌ 45 CMP + 45 H+ + Prenol-45n teichoic acid  (cytosol)

2. D-alanine-polyphosphoribitol ligase
   45 D-alanine + 45 ATP + Prenol-45n teichoic acid → 45 AMP + 45 H2O + 45 Diphosphate + Prenol-45n teichoic acid-alanine substituted  (cytosol)

3. Teichoic acid D-alanine substituted export
   Peptidoglycan polymer (n-1 subunits) + Prenol-45n teichoic acid-alanine substituted ⇌ glycerol teichoic acid (n=45), linked, D-ala substituted + Undecaprenyl phosphate  (cytosol)

4. UDP-N-acetylglucosamine:undecaprenylphosphate N-acetylglucosamine -1-phosphate transferase, EC 2.7.8.33
   UDP-N-acetyl-alpha-D-glucosamine(2-) + Undecaprenyl phosphate → UMP + Undecaprenyl diphospho N-acetyl-glucosamine  (cytosol)

5. Minor teichoic acid synthesis (n=30)
   H2O + 30 UDP-N-acetyl-D-galactosamine(2-) + 30 UDPglucose ⇌ minor teichoic acid (acetylgalactosamine glucose phosphate, n=30) + 30 UDP + 30 UMP  (cytosol)

6. phospho-N-acetylmuramoyl-pentapeptide-transferase (gamma-glutamate), EC 2.7.8.13
   UDP-N-acetylmuramoyl-L-alanyl-gamma-D-glutamyl-L-lysyl-D-alanyl-D-alanine + Undecaprenyl phosphate → Undecaprenyl-diphospho-N-acetylmuramoyl-L-alanyl-gamma-D-glutamyl-L-lysyl-D-alanyl-D-alanine + UMP  (cytosol)
   Genes: 657313.3.peg.1494

7. UDP-N-acetylglucosamine-N-acetylmuramyl-(pentapeptide)pyrophosphoryl-undecaprenol N-acetylglucosamine transferase, EC 2.4.1.227
   Undecaprenyl-diphospho-N-acetylmuramoyl-L-alanyl-gamma-D-glutamyl-L-lysyl-D-alanyl-D-alanine + UDP-N-acetyl-alpha-D-glucosamine(2-) → H+ + Undecaprenyl-diphospho-N-acetylmuramoyl-(N-acetylglucosamine)-L-alanyl-gamma-D-glutamyl-L-lysyl-D-alanyl-D-alanine + UDP  (cytosol)
   Genes: 657313.3.peg.1965

8. glutamine synthetase (uaaGgla), EC 6.3.1.2
   ATP + Ammonium + Undecaprenyl-diphospho-N-acetylmuramoyl-(N-acetylglucosamine)-L-alanyl-gamma-D-glutamyl-L-lysyl-D-alanyl-D-alanine → ADP + H+ + phosphate + Undecaprenyl-diphospho-N-acetylmuramoyl-(N-acetylglucosamine)-L-alanyl-D-isoglutaminyl-L-lysyl-D-alanyl-D-alanine  (cytosol)
   Genes: 657313.3.peg.2834

9. phospho-N-acetylmuramoyl-pentapeptide-transferase (meso-2,6-diaminopimelate), EC 2.7.8.13
   Undecaprenyl phosphate + UDP-N-acetylmuramoyl-L-alanyl-D-glutamyl-meso-2,6-diaminopimeloyl-D-alanyl-D-alanine → Undecaprenyl-diphospho-N-acetylmuramoyl-L-alanyl-D-glutamyl-meso-2,6-diaminopimeloyl-D-alanyl-D-alanine + UMP  (cytosol)
   Genes: 657313.3.peg.1494

10. UDP-N-acetylglucosamine-N-acetylmuramyl-(pentapeptide)pyrophosphoryl-undecaprenol N-acetylglucosamine transferase, EC 2.4.1.227
   UDP-N-acetyl-alpha-D-glucosamine(2-) + Undecaprenyl-diphospho-N-acetylmuramoyl-L-alanyl-D-glutamyl-meso-2,6-diaminopimeloyl-D-alanyl-D-alanine → H+ + Undecaprenyl-diphospho-N-acetylmuramoyl-(N-acetylglucosamine)-L-ala-D-glu-meso-2,6-diaminopimeloyl-D-ala-D-ala + UDP  (cytosol)
   Genes: 657313.3.peg.1965

11. glutamine synthetase (uaagmda), EC 6.3.1.2
   ATP + Ammonium + Undecaprenyl-diphospho-N-acetylmuramoyl-(N-acetylglucosamine)-L-ala-D-glu-meso-2,6-diaminopimeloyl-D-ala-D-ala → ADP + H+ + phosphate + Undecaprenyl-diphospho-N-acetylmuramoyl-(N-acetylglucosamine)-L-alanyl-D-glutaminyl-meso-2,6-diaminopimeloyl-D-alanyl-D-alanine  (cytosol)
   Genes: 657313.3.peg.2834

12. Peptidoglycan subunit synthesis
   Peptidoglycan polymer (n-1 subunits) + H+ + Undecaprenyl-diphospho-N-acetylmuramoyl-(N-acetylglucosamine)-L-ala-D-glu-meso-2,6-diaminopimeloyl-D-ala-D-ala → Peptidoglycan polymer (n subunits) + CO2 + Undecaprenyl diphosphate  (cytosol)
   Genes: 657313.3.peg.2433

13. undecaprenyl-diphosphatase, EC 3.6.1.27
   H2O + Undecaprenyl diphosphate → H+ + phosphate + Undecaprenyl phosphate  (cytosol)
   Genes: 657313.3.peg.3067 or 657313.3.peg.626

14. Teichoic acid glucose substituted export
   Peptidoglycan polymer (n-1 subunits) + Prenol-45n teichoic acid-glucose substituted ⇌ glycerol teichoic acid (n=45), linked, glucose substituted + Undecaprenyl phosphate  (cytosol)

15. Teichoic acid unsubstituted export
   Peptidoglycan polymer (n-1 subunits) + Prenol-45n teichoic acid ⇌ glycerol teichoic acid (n=45), linked, unsubstituted + Undecaprenyl phosphate  (cytosol)

16. Polyglycerol-phosphate alpha-glucosyltransferase
   Prenol-45n teichoic acid + 45 UDPglucose ⇌ 45 H+ + Prenol-45n teichoic acid-glucose substituted + 45 UDP  (cytosol)
   Genes: 657313.3.peg.1734

17. glucosamine-1-phosphate N-acetyltransferase, EC 2.3.1.157
   Acetyl-CoA + D-Glucosamine 1-phosphate → N-Acetyl-D-glucosamine 1-phosphate + CoA + H+  (cytosol)
   Genes: 657313.3.2578_4_5.peg

18. glutamine synthetase (uaaAgld), EC 6.3.1.2
   ATP + Ammonium + Undecaprenyl-diphospho-N-acetylmuramoyl-(N-acetylglucosamine)-L-alanyl-D-glutamyl-L-lysyl-D-alanyl-D-alanine → ADP + H+ + phosphate + Undecaprenyl-diphospho-N-acetylmuramoyl-(N-acetylglucosamine)-L-alanyl-D-glutaminyl-L-lysyl-D-alanyl-D-alanine  (cytosol)
   Genes: 657313.3.peg.2834

19. Hexadecanoyl(palmitoyl)-glycerol-3-phosphate O-acyltransferase
   Glycerol 3-phosphate + fa6coa,Iso-C16:0 CoA Isohexadecanoyl-CoA ⇌ 1-hexadecanoyl-sn-glycerol 3-phosphate + CoA  (cytosol)
   Genes: 657313.3.peg.1600 and 657313.3.peg.2613

20. phosphoglucosamine mutase, EC 5.4.2.10
   D-Glucosamine 1-phosphate ⇌ D-Glucosamine 6-phosphate  (cytosol)
   Genes: 657313.3.1227_3.peg

21. Stearoyl-glycerol-3-phosphate O-acyltransferase
   Glycerol 3-phosphate + Stearoyl-CoA (n-C18:0CoA) → 1-octadecanoyl-sn-glycerol 3-phosphate + CoA  (cytosol)
   Genes: 657313.3.peg.1600 and 657313.3.peg.2613

22. Tetradecanoyl-CoA(myristoyl)-glycerol-3-phosphate O-acyltransferase
   Glycerol 3-phosphate + Tetradecanoyl-CoA (n-C14:0CoA) ⇌ 1-tetradecanoyl-sn-glycerol 3-phosphate + CoA  (cytosol)
   Genes: 657313.3.peg.1600 and 657313.3.peg.2613

23. DTDP-4-Dehydrorhamnose 3, 5-Epimerase, EC 5.1.3.13
   dTDP-4-dehydro-6-deoxy-alpha-D-glucose(2-) → dTDP-4-dehydro-6-deoxy-L-mannose(2-)  (cytosol)
   Genes: 657313.3.peg.2588

24. Myristoyl-lipoteichoic acid synthesis n=24 linked glucose substituted
   Myristoyllipoteichoic acid (n=24), linked, unsubstituted + 24 UDPglucose ⇌ 24 H+ + Myristoyllipoteichoic acid (n=24), linked, glucose substituted + 24 UDP  (cytosol)
   Genes: 657313.3.peg.1734

25. Palmitoyl-lipoteichoic acid synthesis n=24 linked glucose substituted
   Palmitoyllipoteichoic acid (n=24), linked, unsubstituted + 24 UDPglucose ⇌ 24 H+ + Palmitoyllipoteichoic acid (n=24), linked, glucose substituted + 24 UDP  (cytosol)
   Genes: 657313.3.peg.1734

26. Stearoyl-lipoteichoic acsd synthesis n=24 linked glucose substituted
   Stearoyllipoteichoic acid (n=24), linked, unsubstituted + 24 UDPglucose ⇌ 24 H+ + Stearoyllipoteichoic acid (n=24), linked, glucose substituted + 24 UDP  (cytosol)
   Genes: 657313.3.peg.1734

27. Anteisopentadecanoyl-lipoteichoic acid synthesis n=24 linked glucose substituted
   Anteisopentadecanoyllipoteichoic acid (n=24), linked, unsubstituted + 24 UDPglucose ⇌ Anteisopentadecanoyllipoteichoic acid (n=24), linked, glucose substituted + 24 H+ + 24 UDP  (cytosol)
   Genes: 657313.3.peg.1734

28. Anteisoheptadecanoyl-lipoteichoic acid synthesis n=24 linked glucose substituted
   Anteisoheptadecanoyllipoteichoic acid (n=24), linked, unsubstituted + 24 UDPglucose ⇌ Anteisoheptadecanoyllipoteichoic acid (n=24), linked, glucose substituted + 24 H+ + 24 UDP  (cytosol)
   Genes: 657313.3.peg.1734

29. Isotetradecanoyl-lipoteichoic acid synthesis n=24 linked glucose substituted
   Isotetradecanoyllipoteichoic acid (n=24), linked, unsubstituted + 24 UDPglucose ⇌ 24 H+ + Isotetradecanoyllipoteichoic acid (n=24), linked, glucose substituted + 24 UDP  (cytosol)
   Genes: 657313.3.peg.1734

30. Isopentadecanoyl-lipoteichoic acid synthesis n=24 linked glucose substituted
   Isopentadecanoyllipoteichoic acid (n=24), linked, unsubstituted + 24 UDPglucose ⇌ 24 H+ + Isopentadecanoyllipoteichoic acid (n=24), linked, glucose substituted + 24 UDP  (cytosol)
   Genes: 657313.3.peg.1734

31. Isohexadecanoyl-lipoteichoic acid synthesis n=24 linked glucose substituted
   Isohexadecanoyllipoteichoic acid (n=24), linked, unsubstituted + 24 UDPglucose ⇌ 24 H+ + Isohexadecanoyllipoteichoic acid (n=24), linked, glucose substituted + 24 UDP  (cytosol)
   Genes: 657313.3.peg.1734

32. Isoheptadecanoyl-lipoteichoic acid synthesis n=24 linked glucose substituted
   Isoheptadecanoyllipoteichoic acid (n=24), linked, unsubstituted + 24 UDPglucose ⇌ 24 H+ + Isoheptadecanoyllipoteichoic acid (n=24), linked, glucose substituted + 24 UDP  (cytosol)
   Genes: 657313.3.peg.1734

33. UDP-N-acetylenolpyruvoylglucosamine reductase, EC 1.1.1.158
   H+ + NADPH + UDP-N-acetyl-3-O-(1-carboxyvinyl)-D-glucosamine → NADP+ + UDP-N-acetylmuramate  (cytosol)
   Genes: 657313.3.peg.1231

34. UDP-N-acetylmuramoyl-L-alanine synthetase, EC 6.3.2.8
   L-alanine + ATP + UDP-N-acetylmuramate → ADP + H+ + phosphate + UDP-N-acetylmuramoyl-L-alanine  (cytosol)
   Genes: 657313.3.peg.1273

35. UDP-N-acetylmuramoyl-L-alanyl-D-glutamate synthetase, EC 6.3.2.9
   ATP + D-Glutamate + UDP-N-acetylmuramoyl-L-alanine → ADP + H+ + phosphate + UDP-N-acetylmuramoyl-L-alanyl-D-glutamate  (cytosol)
   Genes: 657313.3.peg.1495

36. UDP-N-acetylmuramoyl-L-alanyl-D-glutamyl-meso-2,6-diaminopimelate synthetase, EC 6.3.2.13
   meso-2,6-Diaminoheptanedioate + ATP + UDP-N-acetylmuramoyl-L-alanyl-D-glutamate → ADP + H+ + phosphate + UDP-N-acetylmuramoyl-L-alanyl-D-gamma-glutamyl-meso-2,6-diaminopimelate  (cytosol)
   Genes: 657313.3.peg.741

37. UDP-N-acetylmuramoyl-L-alanyl-D-glutamyl-meso-2,6-diaminopimeloyl-D-alanyl-D-alanine synthetase, EC 6.3.2.15
   D-Alanyl-D-alanine + ATP + UDP-N-acetylmuramoyl-L-alanyl-D-gamma-glutamyl-meso-2,6-diaminopimelate → ADP + H+ + phosphate + UDP-N-acetylmuramoyl-L-alanyl-D-glutamyl-meso-2,6-diaminopimeloyl-D-alanyl-D-alanine  (cytosol)
   Genes: 657313.3.peg.328

38. Undecaprenyl diphosphate synthase, EC 2.5.1.31
   Farnesyl diphosphate + 8 Isopentenyl diphosphate → 8 Diphosphate + Undecaprenyl diphosphate  (cytosol)